Thiamine metabolism in unclassified Lachnoclostridium (metagenomic species pangenome msp_0780)
Subsystem of Gut microbiome atlas model msp_0780, a genome-scale metabolic model of unclassified Lachnoclostridium (metagenomic species pangenome msp_0780). It holds 11 reactions.
The model file names no subsystems; reactions are grouped by the subsystem or pathway that their identifiers have in BiGG, VMH, KEGG or MetaCyc, so a group may be only a fragment of its pathway.

1. 1-Deoxy-D-xylulose-5-phosphate pyruvate-lyase (carboxylating) (rxn03909), EC 2.2.1.7
   Pyruvate + H+ + Glyceraldehyde3-phosphate → CO2 + 1-deoxy-D-xylulose5-phosphate  (cytosol)

2. L-cysteine:[ThiI] sulfurtransferase (rxn07292), EC 2.8.1.7
   L-Cysteine + C15811 ⇌ L-Alanine + C15812  (cytosol)

3. Thiamin diphosphate phosphohydrolase (rxn00436), EC 3.6.1.15
   H2O + TPP → Phosphate + H+ + Thiamine phosphate  (cytosol)

4. thiamin phosphatase, extracellular (rxn01539), EC 3.1.3.-, 3.1.3.2
   H2O + Thiamine phosphate → Phosphate + H+ + Thiamin  (cytosol)

5. ATP:thiamin pyrophosphotransferase (rxn00440), EC 2.7.6.2
   ATP + Thiamin → AMP + TPP  (cytosol)

6. ATP:thiamin pyrophosphotransferase (rxn00437), EC 2.7.4.15, 2.7.6.2
   ATP + TPP ⇌ ADP + Thiamin triphosphate  (cytosol)

7. Thiamin hydrolase (rxn01537), EC 3.5.99.2
   H2O + Thiamin → H+ + Toxopyrimidine + 4-Methyl-5--2-hydroxyethyl-thiazole  (cytosol)

8. ATP:4-amino-5-hydroxymethyl-2-methylpyrimidine 5-phosphotransferase (rxn02484), EC 2.7.1.49
   ATP + Toxopyrimidine → ADP + 4-Amino-5-phosphomethyl-2-methylpyrimidine  (cytosol)

9. ATP:4-amino-2-methyl-5-phosphomethylpyrimidine phosphotransferase (rxn03108), EC 2.7.4.7
   ATP + 4-Amino-5-phosphomethyl-2-methylpyrimidine ⇌ ADP + 4-Amino-2-methyl-5-diphosphomethylpyrimidine  (cytosol)

10. 2-Methyl-4-amino-5-hydroxymethylpyrimidine-diphosphate:4-methyl-5- (rxn02305), EC 2.5.1.3
   H+ + 4-Methyl-5--2-phosphoethyl-thiazole + 4-Amino-2-methyl-5-diphosphomethylpyrimidine ⇌ PPi + Thiamine phosphate  (cytosol)

11. ATP:4-methyl-5-(2-hydroxyethyl)-thiazole 2-phosphotransferase (rxn03075), EC 2.7.1.50
   ATP + 4-Methyl-5--2-hydroxyethyl-thiazole → ADP + 4-Methyl-5--2-phosphoethyl-thiazole  (cytosol)